superpathway of acetyl-CoA biosynthesis

Organism: Triticum urartu
Source: WheataCyc enzyme list, placed on PMN pathways by enzyme name (computationally predicted pathway/genome database)

Reaction steps:
[acetyl-CoA biosynthesis III (from citrate)]
1. citrate + coenzyme A + ATP => oxaloacetate + acetyl-CoA + phosphate + ADP (EC 2.3.3.8; ATP-CITRATE-PRO-S--LYASE-RXN)
   enzyme: ATP-citrate synthase, encoded by TuG1812G0600000436.01, TuG1812G0400001544.01, TuG1812G0700004435.01, TuG1812S0000140700.01, TuG1812S0002813100.01, TuG1812G0300002489.01
[pyruvate decarboxylation to acetyl CoA]
2. coenzyme A + a [pyruvate dehydrogenase E2 protein] N6-S-acetyldihydrolipoyl-L-lysine => acetyl-CoA + a [pyruvate dehydrogenase E2 protein] N6-dihydrolipoyl-L-lysine (EC 2.3.1.12; RXN0-1133)
   enzyme: lipoate acetyltransferase, encoded by TuG1812G0600000207.01, TuG1812G0100004618.01, TuG1812G0700003317.01, TuG1812G0200000210.01, TuG1812S0002265000.01, TuG1812G0500001302.01, TuG1812G0500004922.01, TuG1812G0700000144.01, TuG1812G0700000145.01, TuG1812G0500002358.01
   follows step 4
3. a [pyruvate dehydrogenase E2 protein] N6-dihydrolipoyl-L-lysine + NAD+ => a [pyruvate dehydrogenase E2 protein] N6-lipoyl-L-lysine + NADH + H+ (EC 1.8.1.4; RXN0-1132)
   enzyme: dihydrolipoamide dehydrogenase, encoded by TuG1812G0100000821.01, TuG1812G0100001294.01, TuG1812G0100001322.01
4. pyruvate + a [pyruvate dehydrogenase E2 protein] N6-lipoyl-L-lysine + H+ => a [pyruvate dehydrogenase E2 protein] N6-S-acetyldihydrolipoyl-L-lysine + CO2 (EC 1.2.4.1; RXN0-1134)
   enzyme: pyruvate:[dihydrolipoyllysine-residue acetyltransferase]-lipoyllysine 2-oxidoreductase, encoded by TuG1812G0700002107.01, TuG1812G0500003255.01, TuG1812G0700002777.01, TuG1812G0700004585.01, TuG1812G0200000124.01, TuG1812G0500004029.01, TuG1812G0500000374.01, TuG1812G0600003354.01

Genes (27): TuG1812G0600000436.01, TuG1812G0400001544.01, TuG1812G0700004435.01, TuG1812S0000140700.01, TuG1812S0002813100.01, TuG1812G0300002489.01, TuG1812G0600000207.01, TuG1812G0100004618.01, TuG1812G0700003317.01, TuG1812G0200000210.01, TuG1812S0002265000.01, TuG1812G0500001302.01, TuG1812G0500004922.01, TuG1812G0700000144.01, TuG1812G0700000145.01, TuG1812G0500002358.01, TuG1812G0100000821.01, TuG1812G0100001294.01, TuG1812G0100001322.01, TuG1812G0700002107.01, TuG1812G0500003255.01, TuG1812G0700002777.01, TuG1812G0700004585.01, TuG1812G0200000124.01, TuG1812G0500004029.01, TuG1812G0500000374.01, TuG1812G0600003354.01

Identifier: PWY-5173
Pathway class: Acetyl-CoA Biosynthesis
Sub-pathways: acetyl-CoA biosynthesis III (from citrate); pyruvate decarboxylation to acetyl CoA
Linked pathways: pyruvate -> Calvin-Benson-Bassham cycle -> glycolysis IV (plant cytosol)
Evidence in the reference record: curator inference

Summary (from the reference record of this pathway):
Acetyl-CoA is a central metabolite that plays important roles in many aspects of metabolism. In plant cells, there are at least four distinct acetyl-CoA pools in different subcellular compartments, the cytosol, the mitochondrion, the plastid, and the microbody. Each pool is used in the biosynthesis of distinct metabolites in the corresponding subcellular location. The cytosolic acetyl-CoAs are substrates for the synthesis of many secondary metabolites including flavonoids and terpenoids, and very long chain fatty acids which are themselves substrates for storage lipids and cuticle waxes. The mitochondrial acetyl-CoAs feed into the TCA cycle for the generation of energy and reducing power. The plastid acetyl-CoAs serve as precursors of de novo fatty acid biosynthesis. In the glyoxysome, acetyl-CoAs generated from the breakdown of storage lipids are converted to carbohydrates via the glyoxylate cycle and gluconeogenesis. Research advances in the recent years have addressed questions concerning where the individual acetyl-CoA pools are made from, especially for the mitochondrial, plastid and cytosolic pools. In the mitochondrion and plastid, acetyl-CoA is derived from pyruvate by pyruvate dehydrogenase complex composed of three enzyme activities, pyruvate dehydrogenase, dihydrolipoyl acetyltransferase, and dihydrolipoyl dehydrogenase. Pyruvate is generated from glycolysis in the cytosol which then enters the mitochondrion. In the plastid, pyruvate is generated from the Calvin cycle. Plants have two forms of pyruvate dehydrogenase complex, one in the plastid and the other in the mitochondrion. The two complexes differ in many aspects of enzyme characteristics and regulations. In the cytosol, acetyl-CoA is generated from citrate, which itself is derived from the TCA cycle and exported out of the mitochondrion. The conversion of citrate to acetyl-CoA is catalyzed by citrate-ATP lyase. This enzyme activity has only been detected in plants and vertebrates.
